Organism: Phyllostachys edulis
Source: MapMan bin assignment (PLAZA 5.0)

Genes assigned to this bin (1):
- PH02Gene16028

MapMan bin: Coenzyme metabolism > chlorophyll metabolism > chlorophyll biosynthesis > Mg-protoporphyrin IX monomethylester cyclase complex > catalytic component CRD1
Identifier: 7.13.1.3.1
Parent bin: Coenzyme metabolism > chlorophyll metabolism > chlorophyll biosynthesis > Mg-protoporphyrin IX monomethylester cyclase complex
